AMP biosynthesis via de novo pathway in Aerococcus sanguinicola

Class: Purine metabolism. Proteins placed by automatic annotation (unreviewed entries).

Sub-pathway: AMP from IMP
Step 1 of 2: adenylosuccinate synthase (EC 6.3.4.4). Genes: purA (AWM72_04040, A0A0X8FAX9)
  IMP + L-aspartate + GTP = N(6)-(1,2-dicarboxyethyl)-AMP + GDP + phosphate + 2 H(+) [RHEA:15753]
Step 2 of 2: adenylosuccinate lyase (EC 4.3.2.2). Genes: AWM72_03960 (A0A0X8FB63)
  N(6)-(1,2-dicarboxyethyl)-AMP = fumarate + AMP [RHEA:16853]
  (2S)-2-[5-amino-1-(5-phospho-beta-D-ribosyl)imidazole-4-carboxamido]succinate = 5-amino-1-(5-phospho-beta-D-ribosyl)imidazole-4-carboxamide + fumarate [RHEA:23920]
Step 2 of 2: adenylosuccinate lyase (EC 4.3.2.2). Genes: AWM72_03895 (A0A0X8FAV7)
  (2S)-2-[5-amino-1-(5-phospho-beta-D-ribosyl)imidazole-4-carboxamido]succinate = 5-amino-1-(5-phospho-beta-D-ribosyl)imidazole-4-carboxamide + fumarate [RHEA:23920]
  N(6)-(1,2-dicarboxyethyl)-AMP = fumarate + AMP [RHEA:16853]
